Nicotinate and nicotinamide metabolism in Aeromonas cavernicola
Subsystem of Aeromonadaceae.ensembl (danielriosgarza/NutritionOrNature), a genome-scale metabolic model of Aeromonas cavernicola. It holds 18 reactions and 16 genes.
The model file names no subsystems; reactions are grouped by the subsystem or pathway that their identifiers have in BiGG, VMH, KEGG or MetaCyc, so a group may be only a fragment of its pathway.

- NAD + NADPH <=> NADH + NADP in the cytosol. NADPH:NAD+ oxidoreductase (B-specific) (EC 1.6.1.1, 1.6.1.2, 1.6.1.3), encoded by 1006623.3.peg.575.
- ATP + NAD <=> NADP + H+ + ADP in the cytosol. ATP:NAD+ 2'-phosphotransferase (EC 2.7.1.23), encoded by 1006623.3.peg.3701.
- L-Aspartate + O2 => H2O2 + H+ + Iminoaspartate in the cytosol. L-aspartate:oxygen oxidoreductase (EC 1.4.3.16), encoded by 1006623.3.peg.2829.
- Glycerone-phosphate + Iminoaspartate => Quinolinate + Phosphate + 2 H2O in the cytosol. glycerone phosphate:iminosuccinate alkyltransferase (cyclizing) (EC 2.5.1.72), encoded by 1006623.3.peg.145.
- PRPP + Quinolinate + H+ => Nicotinate ribonucleotide + PPi + CO2 in the cytosol. Nicotinate-nucleotide:pyrophosphate phosphoribosyltransferase (carboxylating) (EC 2.4.2.19), encoded by 1006623.3.peg.2376.
- Nicotinate ribonucleotide + H2O => Nicotinate D-ribonucleoside + Phosphate in the cytosol. Nicotinate D-ribonucleotide phosphohydrolase (EC 3.1.3.5), encoded by 1006623.3.peg.2203 or 1006623.3.peg.330.
- Phosphate + Nicotinate D-ribonucleoside <=> Niacin + H+ + Ribose 1-phosphate in the cytosol. Nicotinate D-ribonucleoside:orthophosphate ribosyltransferase (EC 2.4.2.1), encoded by 1006623.3.peg.497.
- Nicotinate ribonucleotide + PPi <=> PRPP + Niacin in the cytosol. Nicotinate D-ribonucleotide:diphosphate phosphoribosyltransferase (EC 2.4.2.11), encoded by 1006623.3.peg.745.
- Phosphate + N-Ribosylnicotinamide <=> H+ + Nicotinamide + Ribose 1-phosphate in the cytosol. N-Ribosylnicotinamide:orthophosphate ribosyltransferase (EC 2.4.2.1), encoded by 1006623.3.peg.497 or 1006623.3.peg.3325.
- H2O + Nicotinamide => Niacin + NH3 in the cytosol. Nicotinamide amidohydrolase (EC 3.5.1.19, 3.5.1.4), encoded by 1006623.3.peg.744.
- ATP + Nicotinate ribonucleotide <=> PPi + Deamido-NAD in the cytosol. ATP:nicotinamide-nucleotide adenylyltransferase (EC 2.7.7.1, 2.7.7.18), encoded by 1006623.3.peg.3419 or 1006623.3.peg.3419.
- Deamido-NAD + ATP + H2O + L-Glutamine => PPi + AMP + NAD + 2 H+ + L-Glutamate in the cytosol. Deamido-NAD+:L-glutamine amido-ligase (AMP-forming) (EC 6.3.5.1), encoded by 1006623.3.peg.3880.
- Deamido-NAD + ATP + NH3 => 2 H+ + PPi + NAD + AMP in the cytosol. deamido-NAD+:ammonia ligase (AMP-forming) (EC 6.3.1.5, 6.3.5.1), encoded by 1006623.3.peg.3880.
- Nicotinamide ribonucleotide + H2O <=> Nicotinate ribonucleotide + NH3 in the cytosol. Nicotinamide-D-ribonucleotide amidohydrolase (EC 3.5.1.42), encoded by 129578.3.peg.2772.
- 2,6-Dihydroxypseudooxynicotine + H2O <=> H+ + 4-Methylaminobutyrate + 2,6-Dihydroxypyridine in the cytosol. 2,6-dihydroxypseudooxynicotinehydrolase (EC 3.7.1.-, 3.7.1.19), encoded by 1907416.3.peg.2784.
- Nicotinamide ribonucleotide + H2O => N-Ribosylnicotinamide + Phosphate in the cytosol. Nicotinamide ribonucleotide phosphohydrolase (EC 3.1.3.5), encoded by 1006623.3.peg.2203 or 1006623.3.peg.330.
- N-Ribosylnicotinamide + ATP <=> Nicotinamide ribonucleotide + H+ + ADP in the cytosol. ATP:N-ribosylnicotinamide 5'-phosphotransferase (EC 2.7.1.22), encoded by 1006623.3.peg.3132.
- Nicotinamide ribonucleotide + ATP <=> NAD + PPi in the cytosol. ATP:nicotinamide-nucleotide adenylyltransferase (EC 2.7.7.1, 2.7.7.18), encoded by 1006623.3.peg.3419.

Genes: 1006623.3.peg.145, 1006623.3.peg.2203, 1006623.3.peg.330, 1006623.3.peg.3880, 1006623.3.peg.2376, 1006623.3.peg.744, 1006623.3.peg.3419, 1006623.3.peg.497, 1006623.3.peg.3325, 1006623.3.peg.575, 1006623.3.peg.745, 1006623.3.peg.3132, 1006623.3.peg.3701, 1006623.3.peg.2829, 129578.3.peg.2772, 1907416.3.peg.2784